Cell wall organisation > lignin > monolignol conjugation and polymerization
Solanum tuberosum, MapMan bin assignment (PLAZA 5.0)

Identifier: 21.6.2
Parent bin: Cell wall organisation > lignin
Child terms with annotated genes: Cell wall organisation > lignin > monolignol conjugation and polymerization > lignin laccase (8); Cell wall organisation > lignin > monolignol conjugation and polymerization > lignin peroxidase (5)

Cell wall organisation > lignin > monolignol conjugation and polymerization > lignin laccase (8):
LOC102581150, LOC102581484, LOC102583122, LOC102588474, LOC102593643, LOC102597796, LOC102605934, PGSC0003DMG400030419

Cell wall organisation > lignin > monolignol conjugation and polymerization > lignin peroxidase (5):
- LOC102594073 (peroxidase 72-like)
- LOC102597303 (peroxidase 72-like)
- LOC102602247 (peroxidase 9-like)
- LOC102603002 (peroxidase 9)
- PGSC0003DMG400022567
